MapMan bin: Protein modification > phosphorylation > TKL protein kinase superfamily > protein kinase (WAK/WAKL)
Species: Zoysia japonica ssp. nagirizaki
Database: MapMan bin assignment (PLAZA 5.0)
Identifier: 18.4.1.25
Parent bin: Protein modification > phosphorylation > TKL protein kinase superfamily

Genes assigned to this bin (8):
- Zjn_sc00002.1.g09690.1.am.mk
- Zjn_sc00011.1.g08260.1.cf-es.mkhc
- Zjn_sc00015.1.g04210.1.es.mkhc
- Zjn_sc00021.1.g00360.1.sm.mkhc
- Zjn_sc00032.1.g01680.1.am.mk
- Zjn_sc00043.1.g00750.1.sm.mk
- Zjn_sc00119.1.g00340.1.am.mkhc
- Zjn_sc00156.1.g00440.1.am.mkhc
